# Ubiquinone and other terpenoid-quinone biosynthesis - Mycolicibacterium litorale
KEGG pathway mll00130
Organism: Mycolicibacterium litorale (Prokaryotes > Bacteria > Actinomycetota > Mycolicibacterium)
Projected from a reference pathway through KEGG orthologs, so not all of it need apply to this organism.
Only part of this genome's gene assignments is listed here.
Class: Metabolism > Metabolism of cofactors and vitamins

## Reactions
- 1,4-Dihydroxy-2-naphthoyl-CoA => 1,4-Dihydroxy-2-naphthoate. 1,4-Dihydroxy-2-naphthoyl-CoA + H2O <=> 1,4-Dihydroxy-2-naphthoate + CoA (R07262, EC 3.1.2.28). Catalysed by 1,4-dihydroxy-2-naphthoyl-CoA hydrolase: B1R94_13810.
- 2-Methoxy-6-all-trans-polyprenyl-1,4-benzoquinol => 5-Methoxy-2-methyl-3-(all-trans-polyprenyl)benzene-1,4-diol. S-Adenosyl-L-methionine + 2-Methoxy-6-all-trans-polyprenyl-1,4-benzoquinol <=> S-Adenosyl-L-homocysteine + 5-Methoxy-2-methyl-3-(all-trans-polyprenyl)benzene-1,4-diol (R09737, EC 2.1.1.201). Catalysed by demethylmenaquinone methyltransferase / 2-methoxy-6-polyprenyl-1,4-benzoquinol methylase: B1R94_04480.
- Demethylmenaquinol => Menaquinol. Demethylmenaquinol + S-Adenosyl-L-methionine <=> Menaquinol + S-Adenosyl-L-homocysteine (R09736, EC 2.1.1.163). Catalysed by demethylmenaquinone methyltransferase / 2-methoxy-6-polyprenyl-1,4-benzoquinol methylase: B1R94_04480.
- 2-Polyprenyl-6-methoxy-1,4-benzoquinone + S-Adenosyl-L-methionine <=> 2-Polyprenyl-3-methyl-6-methoxy-1,4-benzoquinone + S-Adenosyl-L-homocysteine (R08774). Catalysed by demethylmenaquinone methyltransferase / 2-methoxy-6-polyprenyl-1,4-benzoquinol methylase: B1R94_04480.
